DUMP biosynthesis in Rhizophagus irregularis DAOM 197198w

Class: Pyrimidine metabolism. Proteins placed by automatic annotation (unreviewed entries).

Sub-pathway: dUMP from dCTP (dUTP route)
Step 2 of 2: dUTP diphosphatase (EC 3.6.1.23). Genes: RirG_152070 (A0A015J1U6)
  dUTP + H2O = dUMP + diphosphate + H(+) [RHEA:10248]
